EMBL GEMs Treponema pallidum subsp pallidum str Sea 81 4: Oxidative Phosphorylation
Organism: Treponema pallidum subsp pallidum str Sea 81 4
4 reactions and 1 gene.
The model file names no subsystems; reactions are grouped by the subsystem or pathway that their identifiers have in BiGG, VMH, KEGG or MetaCyc, so a group may be only a fragment of its pathway.

- 4 H+ [cytosol] + 0.5 O2 [cytosol] + Ubiquinol-8 [cytosol] → H2O [cytosol] + Ubiquinone-8 [cytosol] + 4 H+ [periplasm]. Cytochrome oxidase bo3 (ubiquinol-8: 4 protons) (periplasm), no gene assigned.
- Formate [cytosol] + 3 H+ [cytosol] + Ubiquinone-8 [cytosol] → CO2 [cytosol] + Ubiquinol-8 [cytosol] + 2 H+ [extracellular space]. Formate dehydrogenase (quinone-8: 2 protons) (EC 1.2.2.1), no gene assigned.
- Flavin adenine dinucleotide reduced + Ubiquinone-8 → Flavin adenine dinucleotide oxidized + Ubiquinol-8 in the cytosol. Succinate dehyrdogenase, no gene assigned.
- H+ + Nicotinamide adenine dinucleotide phosphate - reduced + Oxidized thioredoxin → Nicotinamide adenine dinucleotide phosphate + Reduced thioredoxin in the cytosol. Thioredoxin reductase (NADPH) (EC 1.8.1.9), encoded by WP_010882258.1.